Glutamine biosynthesis in Candidatus Nitricoxidivorans perseverans

Genome GCA_030246985.1 (Betaproteobacteria); 5 of 6 orthologous groups present.

- GlnA, Glutamine synthetase (COG0174; EC 6.3.1.2): OHM77_10620 (WIM05145.1, 470 aa)
- GltB1, Glutamate synthase domain 1 (COG0067; EC 1.4.1.13): OHM77_11480 (WIM05298.1, 1551 aa)
- GltB2, Glutamate synthase domain 2 (COG0069; EC 1.4.1.13): OHM77_11480 (WIM05298.1, 1551 aa)
- GltB3, Glutamate synthase domain 3 (COG0070; EC 1.4.1.13): OHM77_11480 (WIM05298.1, 1551 aa)
- GltD, NADPH-dependent glutamate synthase small chain (COG0493; EC 1.4.1.13): OHM77_04495 (WIM06532.1, 635 aa), OHM77_10755 (WIM05172.1, 932 aa), OHM77_11485 (WIM05299.1, 488 aa)
Not found in this genome: GdhA (COG0334)
